Pathway: Citrate cycle (TCA cycle) - Varanus komodoensis (Komodo dragon)
KEGG pathway vko00020
Organism: Varanus komodoensis (Komodo dragon) (Eukaryotes > Animals > Reptiles > Squamata)
The steps and any description are KEGG's general ones. This genome's genes are matched to them by orthology.
Class: Metabolism > Carbohydrate metabolism

The citrate cycle (TCA cycle, Krebs cycle) is an important aerobic pathway for the final steps of the oxidation of carbohydrates and fatty acids. The cycle starts with acetyl-CoA, the activated form of acetate, derived from glycolysis and pyruvate oxidation for carbohydrates and from beta oxidation of fatty acids. The two-carbon acetyl group in acetyl-CoA is transferred to the four-carbon compound of oxaloacetate to form the six-carbon compound of citrate. In a series of reactions two carbons in citrate are oxidized to CO2 and the reaction pathway supplies NADH for use in the oxidative phosphorylation and other metabolic processes. The pathway also supplies important precursor metabolites including 2-oxoglutarate. At the end of the cycle the remaining four-carbon part is transformed back to oxaloacetate. According to the genome sequence data, many organisms seem to lack genes for the full cycle, but contain genes for specific segments.

Citrate cycle (TCA cycle, Krebs cycle) (module M00009, complete in this genome)
1) Acetyl-CoA + Oxaloacetate <=> Citrate. Citrate + CoA <=> Acetyl-CoA + H2O + Oxaloacetate (R00351, EC 2.3.3.1). Catalysed by citrate synthase: CS (123019223).
2) Citrate <=> Isocitrate. Citrate <=> cis-Aconitate + H2O (R01325, EC 4.2.1.3). Catalysed by aconitate hydratase: ACO1 (123022381), ACO2 (123036158). Then: Isocitrate <=> cis-Aconitate + H2O (R01900, EC 4.2.1.3). Catalysed by aconitate hydratase: ACO1, ACO2. Alternatively: Citrate <=> Isocitrate (R01324, EC 4.2.1.3). Catalysed by aconitate hydratase: ACO1, ACO2.
3) Isocitrate => 2-Oxoglutarate. Isocitrate + NADP+ <=> Oxalosuccinate + NADPH + H+ (R01899, EC 1.1.1.42). Catalysed by isocitrate dehydrogenase: IDH1 (123024303), IDH2 (123030724). Then: Oxalosuccinate <=> 2-Oxoglutarate + CO2 (R00268, EC 1.1.1.42). Catalysed by isocitrate dehydrogenase: IDH1, IDH2. Alternatively: Isocitrate + NADP+ <=> 2-Oxoglutarate + CO2 + NADPH + H+ (R00267, EC 1.1.1.42). Catalysed by isocitrate dehydrogenase: IDH1, IDH2. Alternatively: Isocitrate + NAD+ <=> 2-Oxoglutarate + CO2 + NADH + H+ (R00709, EC 1.1.1.41). Catalysed by isocitrate dehydrogenase (NAD+): IDH3B (123023116), IDH3A (123027744), IDH3G (123030126).
4) 2-Oxoglutarate + Enzyme N6-(lipoyl)lysine => [Dihydrolipoyllysine-residue succinyltransferase] S-succinyldihydrolipoyllysine. 2-Oxoglutarate + Thiamin diphosphate <=> 3-Carboxy-1-hydroxypropyl-ThPP + CO2 (R00621, EC 1.2.4.2). Catalysed by 2-oxoglutarate dehydrogenase E1 component: OGDHL (123018166), OGDH (123027186). Then: 3-Carboxy-1-hydroxypropyl-ThPP + Enzyme N6-(lipoyl)lysine <=> [Dihydrolipoyllysine-residue succinyltransferase] S-succinyldihydrolipoyllysine + Thiamin diphosphate (R03316, EC 1.2.4.2). Catalysed by 2-oxoglutarate dehydrogenase E1 component: OGDHL, OGDH. Alternatively: 2-Oxoglutarate + Enzyme N6-(lipoyl)lysine <=> [Dihydrolipoyllysine-residue succinyltransferase] S-succinyldihydrolipoyllysine + CO2 (R01700, EC 1.2.4.2). Catalysed by 2-oxoglutarate dehydrogenase E1 component: OGDHL, OGDH.
5) [Dihydrolipoyllysine-residue succinyltransferase] S-succinyldihydrolipoyllysine <=> Succinyl-CoA + Enzyme N6-(dihydrolipoyl)lysine. Succinyl-CoA + Enzyme N6-(dihydrolipoyl)lysine <=> CoA + [Dihydrolipoyllysine-residue succinyltransferase] S-succinyldihydrolipoyllysine (R02570, EC 2.3.1.61). Catalysed by 2-oxoglutarate dehydrogenase E2 component (dihydrolipoamide succinyltransferase): DLST (123026470).
6) Enzyme N6-(dihydrolipoyl)lysine <=> Enzyme N6-(lipoyl)lysine. Enzyme N6-(dihydrolipoyl)lysine + NAD+ <=> Enzyme N6-(lipoyl)lysine + NADH + H+ (R07618, EC 1.8.1.4). Catalysed by dihydrolipoyl dehydrogenase: DLD (123019999).
7) Succinyl-CoA <=> Succinate. GTP + Succinate + CoA <=> GDP + Orthophosphate + Succinyl-CoA (R00432, EC 6.2.1.4). Catalysed by succinyl-CoA synthetase alpha subunit: SUCLG1 (123022884); succinyl-CoA synthetase beta subunit: 123019548, 123019573, SUCLA2 (123024239), SUCLG2 (123034426). Alternatively: ITP + Succinate + CoA <=> IDP + Orthophosphate + Succinyl-CoA (R00727, EC 6.2.1.4). Catalysed by succinyl-CoA synthetase alpha subunit: SUCLG1; succinyl-CoA synthetase beta subunit: 123019548, 123019573, SUCLA2, SUCLG2.
8) Succinate <=> Fumarate. Quinone + Succinate <=> Hydroquinone + Fumarate (R02164, EC 1.3.5.1). Catalysed by succinate dehydrogenase (ubiquinone) flavoprotein subunit: SDHA (123034633); succinate dehydrogenase (ubiquinone) iron-sulfur subunit: SDHB (123018804); succinate dehydrogenase (ubiquinone) cytochrome b560 subunit: SDHC (123032534); succinate dehydrogenase (ubiquinone) membrane anchor subunit: SDHD (123036888).
9) Fumarate <=> (S)-Malate. (S)-Malate <=> Fumarate + H2O (R01082, EC 4.2.1.2). Catalysed by fumarate hydratase, class II: FH (123034648).
10) (S)-Malate <=> Oxaloacetate. (S)-Malate + NAD+ <=> Oxaloacetate + NADH + H+ (R00342, EC 1.1.1.37). Catalysed by malate dehydrogenase: MDH1 (123035862); malate dehydrogenase: MDH2 (123036729).

Pyruvate oxidation, pyruvate => acetyl-CoA (module M00307, complete in this genome)
1) Pyruvate + Thiamin diphosphate => 2-(alpha-Hydroxyethyl)thiamine diphosphate. Pyruvate + Thiamin diphosphate <=> 2-(alpha-Hydroxyethyl)thiamine diphosphate + CO2 (R00014, EC 1.2.4.1). Catalysed by pyruvate dehydrogenase E1 component subunit alpha: PDHA1 (123028987); pyruvate dehydrogenase E1 component subunit beta: PDHB (123034421).
2) 2-(alpha-Hydroxyethyl)thiamine diphosphate + Enzyme N6-(lipoyl)lysine <=> [Dihydrolipoyllysine-residue acetyltransferase] S-acetyldihydrolipoyllysine + Thiamin diphosphate (R03270, EC 1.2.4.1). Catalysed by pyruvate dehydrogenase E1 component subunit alpha: PDHA1; pyruvate dehydrogenase E1 component subunit beta: PDHB.
3) [Dihydrolipoyllysine-residue acetyltransferase] S-acetyldihydrolipoyllysine <=> Acetyl-CoA + Enzyme N6-(dihydrolipoyl)lysine. Acetyl-CoA + Enzyme N6-(dihydrolipoyl)lysine <=> CoA + [Dihydrolipoyllysine-residue acetyltransferase] S-acetyldihydrolipoyllysine (R02569, EC 2.3.1.12). Catalysed by pyruvate dehydrogenase E2 component (dihydrolipoyllysine-residue acetyltransferase): DLAT (123036845).
- Alternative to steps 1-3: Pyruvate => Acetyl-CoA. Pyruvate + CoA + NAD+ <=> Acetyl-CoA + CO2 + NADH + H+ (R00209, EC 1.2.1.104). Catalysed by pyruvate dehydrogenase E1 component subunit alpha: PDHA1; pyruvate dehydrogenase E1 component subunit beta: PDHB; dihydrolipoyl dehydrogenase: DLD; pyruvate dehydrogenase E2 component (dihydrolipoyllysine-residue acetyltransferase): DLAT.
4) Enzyme N6-(dihydrolipoyl)lysine <=> Enzyme N6-(lipoyl)lysine. Reaction R07618 (DLD), as in step 6 of module M00009.

Further reactions
- Acetyl-CoA + Oxaloacetate <=> Citrate. ATP + Citrate + CoA <=> ADP + Orthophosphate + Acetyl-CoA + Oxaloacetate (R00352, EC 2.3.3.8). Catalysed by ATP citrate (pro-S)-lyase: ACLY (123031763).
- Oxaloacetate => Phosphoenolpyruvate. GTP + Oxaloacetate <=> GDP + Phosphoenolpyruvate + CO2 (R00431, EC 4.1.1.32). Catalysed by phosphoenolpyruvate carboxykinase (GTP): PCK2 (123018653), PCK1 (123036242).
- Oxaloacetate => Phosphoenolpyruvate. ITP + Oxaloacetate <=> IDP + Phosphoenolpyruvate + CO2 (R00726, EC 4.1.1.32). Catalysed by phosphoenolpyruvate carboxykinase (GTP): PCK2, PCK1.
- Pyruvate => Oxaloacetate. ATP + Pyruvate + HCO3- <=> ADP + Orthophosphate + Oxaloacetate (R00344, EC 6.4.1.1). Catalysed by pyruvate carboxylase: PC (123033031).

Other genes on the map
- PDHX (123026713): pyruvate dehydrogenase protein X component, mitochondrial isoform X1 [K13997]

Modules complete in this genome
- Citrate cycle, first carbon oxidation, oxaloacetate => 2-oxoglutarate (M00010)
- Citrate cycle, second carbon oxidation, 2-oxoglutarate => oxaloacetate (M00011)
- Gluconeogenesis, oxaloacetate => fructose-6P (M00003)
- Citrate cycle (TCA cycle, Krebs cycle) (M00009)
- Pyruvate oxidation, pyruvate => acetyl-CoA (M00307)
